MapMan bin: Protein modification > phosphorylation > protein aspartate phosphatase superfamily > FCP phosphatase families > subcluster I phosphatase
Species: Davidia involucrata
Database: MapMan bin assignment (PLAZA 5.0)
Identifier: 18.4.26.1.7
Parent bin: Protein modification > phosphorylation > protein aspartate phosphatase superfamily > FCP phosphatase families

Genes assigned to this bin (3):
- Dinv19816
- Dinv22768
- Dinv34933
